EMBL GEMs Kordia zhangzhouensis MCCC 1A00726: Nitrogen metabolism
Organism: Kordia zhangzhouensis MCCC 1A00726
6 reactions and 3 genes.
The model file names no subsystems; reactions are grouped by the subsystem or pathway that their identifiers have in BiGG, VMH, KEGG or MetaCyc, so a group may be only a fragment of its pathway.

- Allantoin + H2O => Allantoate + H+ in the cytosol. Allantoinase (EC 3.5.2.5), encoded by WP_046743024.1.
- CO2 + 5,10-Methylenetetrahydrofolate + NADH + Ammonium => Glycine + NAD+ + 5,6,7,8-Tetrahydrofolate in the cytosol. GLYCL 2 (EC 2.1.2.10), encoded by WP_046745820.1.
- CO2 + H2O <=> Carbonic acid in the cytosol. Carboxylic acid dissociation, encoded by WP_046746171.1.
- 3 Ubiquinol-8 [cytosol] + 2 H+ [periplasm] + Nitrite [periplasm] => 3 Ubiquinone-8 [cytosol] + 2 H2O [periplasm] + Ammonium [periplasm]. Nitrite Reductase (Ubiquinole-8, periplasm), no gene assigned.
- 3 Menaquinol 8 [cytosol] + 2 H+ [periplasm] + Nitrite [periplasm] => 3 Menaquinone 8 [cytosol] + 2 H2O [periplasm] + Ammonium [periplasm]. Nitrite Reductase (Menaquinole-8, periplasm), no gene assigned.
- 2 H+ + H2O + (-)-Ureidoglycolate => CO2 + Glyoxylate + 2 Ammonium in the cytosol. Ureidoglycolate hydrolase (EC 3.5.3.19), no gene assigned.

Genes: WP_046743024.1, WP_046745820.1, WP_046746171.1